# Cell cycle organisation > DNA replication > telomere replication > telomeric dsDNA-binding protein

Organism: Utricularia gibba
Source: MapMan bin assignment (PLAZA 5.0)

Genes assigned to this bin (8):
- unitig_0.g430
- unitig_32.g11823
- unitig_37.g12449
- unitig_62.g23101
- unitig_744.g24381
- unitig_744.g24679
- unitig_747.g22039
- unitig_748.g8675

Identifier: 13.2.5.3
Parent bin: Cell cycle organisation > DNA replication > telomere replication
